A KEGG organism pathway
Organism: Solitalea canadensis (Prokaryotes > Bacteria > Bacteroidota > Solitalea)
Genes are placed on KEGG's reference pathway by orthology. The organism may not use every step.

[Genes]
* Solca_4406: single-stranded-DNA-specific exonuclease RecJ [K07462; EC 3.1.-.-]
* Solca_3517: single stranded DNA-binding protein [K03111]
* Solca_4382: recF protein [K03629]
* Solca_3310: DNA repair protein RecO [K03584]
* Solca_1264: recombination protein RecR [K06187]
* Solca_0226: protein RecA [K03553]
* Solca_4100: DNA polymerase I [K02335; EC 2.7.7.7]
* Solca_4349: Holliday junction DNA helicase, RuvA subunit [K03550]
* Solca_1889: Holliday junction DNA helicase, RuvB subunit [K03551; EC 5.6.2.4]
* Solca_3228: crossover junction endodeoxyribonuclease RuvC [K01159; EC 3.1.21.10]
* Solca_3471: ATP-dependent DNA helicase RecG [K03655; EC 5.6.2.4]
* Solca_0523: DNA-directed DNA polymerase III PolC [K02337; EC 2.7.7.7]
* Solca_0378: DNA polymerase III, beta subunit [K02338; EC 2.7.7.7]
* Solca_0331: DNA polymerase III, subunit gamma/tau [K02343; EC 2.7.7.7]
* Solca_2398: DNA polymerase III, delta subunit [K02340; EC 2.7.7.7]
* Solca_4134: DNA polymerase III, gamma/tau subunit [K02341; EC 2.7.7.7]
* Solca_1342: DNA polymerase III epsilon subunit-like 3'-5' exonuclease [K02342; EC 2.7.7.7]
* Solca_1703: exonuclease, DNA polymerase III, epsilon subunit family [K02342; EC 2.7.7.7]
* Solca_2584: primosomal protein N'' [K04066; EC 5.6.2.4]

This pathway is Homologous recombination - Solitalea canadensis.
KEGG pathway scn03440
Class: Genetic Information Processing > Replication and repair

Homologous recombination (HR) is essential for the accurate repair of DNA double-strand breaks (DSBs), potentially lethal lesions. HR takes place in the late S-G2 phase of the cell cycle and involves the generation of a single-stranded region of DNA, followed by strand invasion, formation of a Holliday junction, DNA synthesis using the intact strand as a template, branch migration and resolution. It is investigated that RecA/Rad51 family proteins play a central role. The breast cancer susceptibility protein Brca2 and the RecQ helicase BLM (Bloom syndrome mutated) are tumor suppressors that maintain genome integrity, at least in part, through HR.
